One subsystem of Gut microbiome atlas model msp_1433, a genome-scale metabolic model of unclassified Ruminococcaceae (metagenomic species pangenome msp_1433): 4 reactions.
The model file names no subsystems; reactions are grouped by the subsystem or pathway that their identifiers have in BiGG, VMH, KEGG or MetaCyc, so a group may be only a fragment of its pathway.

- Ribose 1-phosphate <-> ribose-5-phosphate in the cytosol. D-Ribose 1,5-phosphomutase (EC 5.4.2.2, 5.4.2.7), no gene assigned.
- ATP + ribose-5-phosphate -> AMP + PRPP in the cytosol. ATP:D-ribose-5-phosphate pyrophosphotransferase (EC 2.7.6.1), no gene assigned.
- ribose-5-phosphate <-> D-Ribulose5-phosphate in the cytosol. D-Ribose-5-phosphate ketol-isomerase (EC 5.3.1.6), no gene assigned.
- Glyceraldehyde3-phosphate + Sedoheptulose7-phosphate -> ribose-5-phosphate + D-Xylulose5-phosphate in the cytosol. Sedoheptulose-7-phosphate:D-glyceraldehyde-3-phosphate (EC 2.2.1.1), no gene assigned.

Subsystem: Pentose phosphate pathway